Amino sugar and nucleotide sugar metabolism - Candidatus Brocadia sp. Ega_18-Q3-R5-49_MAXAC.112v2
KEGG pathway broc00520
Organism: Candidatus Brocadia sp. Ega_18-Q3-R5-49_MAXAC.112v2 (Prokaryotes > Bacteria > Planctomycetota > Brocadia)
Projected from a reference pathway through KEGG orthologs, so not all of it need apply to this organism.
Class: Metabolism > Glycan biosynthesis and metabolism

[GDP-Man biosynthesis, Fru-6P => GDP-Man (module M01000, complete in this genome)]
(1) D-Fructose 6-phosphate <=> D-Mannose 6-phosphate. D-Mannose 6-phosphate <=> D-Fructose 6-phosphate (R00772, EC 5.3.1.8). Catalysed by mannose-1-phosphate guanylyltransferase / mannose-6-phosphate isomerase: IPI25_07815.
(2) D-Mannose 6-phosphate <=> D-Mannose 1-phosphate (R01818, EC 5.4.2.8). Catalysed by phosphomannomutase: IPI25_11255.
(3) D-Mannose 1-phosphate <=> GDP-mannose. GTP + D-Mannose 1-phosphate <=> Diphosphate + GDP-mannose (R00885, EC 2.7.7.13). Catalysed by mannose-1-phosphate guanylyltransferase / mannose-6-phosphate isomerase: IPI25_07815.

[UDP-GlcA/GalA biosynthesis, UDP-Glc => UDP-GlcA => UDP-GalA (module M00999, complete in this genome)]
(1) UDP-glucose => UDP-glucuronate. UDP-glucose + H2O + 2 NAD+ <=> UDP-glucuronate + 2 NADH + 2 H+ (R00286, EC 1.1.1.22). Catalysed by UDPglucose 6-dehydrogenase: IPI25_09490.
(2) UDP-glucuronate <=> UDP-D-galacturonate (R01385, EC 5.1.3.6). Catalysed by UDP-glucuronate 4-epimerase: IPI25_03925.

[UDP-MurNAc biosynthesis, Fru-6P => UDP-MurNAc (module M00995, partly present)]
(1) D-Fructose 6-phosphate => D-Glucosamine 6-phosphate. L-Glutamine + D-Fructose 6-phosphate <=> L-Glutamate + D-Glucosamine 6-phosphate (R00768, EC 2.6.1.16). Catalysed by glutamine---fructose-6-phosphate transaminase (isomerizing): glmS (IPI25_13570).
(2) D-Glucosamine 6-phosphate <=> alpha-D-Glucosamine 1-phosphate. Reaction R02060. No gene is listed for this step.
(3) alpha-D-Glucosamine 1-phosphate => N-Acetyl-alpha-D-glucosamine 1-phosphate. Acetyl-CoA + alpha-D-Glucosamine 1-phosphate <=> CoA + N-Acetyl-alpha-D-glucosamine 1-phosphate (R05332, EC 2.3.1.157). Catalysed by UDP-N-acetylglucosamine diphosphorylase / glucose-1-phosphate thymidylyltransferase / UDP-N-acetylgalactosamine diphosphorylase / glucosamine-1-phosphate N-acetyltransferase / galactosamine-1-phosphate N-acetyltransferase: IPI25_07910.
(4) N-Acetyl-alpha-D-glucosamine 1-phosphate => UDP-N-acetyl-alpha-D-glucosamine. UTP + N-Acetyl-alpha-D-glucosamine 1-phosphate <=> Diphosphate + UDP-N-acetyl-alpha-D-glucosamine (R00416, EC 2.7.7.23). Catalysed by UDP-N-acetylglucosamine/UDP-N-acetylgalactosamine diphosphorylase: IPI25_12120; UDP-N-acetylglucosamine diphosphorylase / glucose-1-phosphate thymidylyltransferase / UDP-N-acetylgalactosamine diphosphorylase / glucosamine-1-phosphate N-acetyltransferase / galactosamine-1-phosphate N-acetyltransferase: IPI25_07910.
(5) UDP-N-acetyl-alpha-D-glucosamine => UDP-N-acetyl-3-(1-carboxyvinyl)-D-glucosamine. Phosphoenolpyruvate + UDP-N-acetyl-alpha-D-glucosamine <=> UDP-N-acetyl-3-(1-carboxyvinyl)-D-glucosamine + Orthophosphate (R00660, EC 2.5.1.7). Catalysed by UDP-N-acetylglucosamine 1-carboxyvinyltransferase: murA (IPI25_03155).
(6) UDP-N-acetyl-3-(1-carboxyvinyl)-D-glucosamine => UDP-N-acetylmuramate. UDP-N-acetylmuramate + NAD+ <=> UDP-N-acetyl-3-(1-carboxyvinyl)-D-glucosamine + NADH + H+ (R03191, EC 1.3.1.98). Catalysed by UDP-N-acetylmuramate dehydrogenase: murB (IPI25_07765). Alternatively: UDP-N-acetylmuramate + NADP+ <=> UDP-N-acetyl-3-(1-carboxyvinyl)-D-glucosamine + NADPH + H+ (R03192, EC 1.3.1.98). Catalysed by UDP-N-acetylmuramate dehydrogenase: murB.

[UDP-GalNAc biosynthesis, Fru-6P => UDP-GalNAc (module M01002, partly present)]
(1) D-Fructose 6-phosphate => D-Glucosamine 6-phosphate. Reaction R00768 (glmS), as in step 1 of module M00995.
(2) D-Glucosamine 6-phosphate <=> D-Galactosamine 6-phosphate. Reaction R12220. No gene is listed for this step.
(3) D-Galactosamine 6-phosphate <=> alpha-D-Galactosamine 1-phosphate. Reaction R12221. No gene is listed for this step.
(4) alpha-D-Galactosamine 1-phosphate => N-Acetyl-alpha-D-galactosamine 1-phosphate. Acetyl-CoA + alpha-D-Galactosamine 1-phosphate <=> CoA + N-Acetyl-alpha-D-galactosamine 1-phosphate (R12242, EC 2.3.1.276). Catalysed by UDP-N-acetylglucosamine diphosphorylase / glucose-1-phosphate thymidylyltransferase / UDP-N-acetylgalactosamine diphosphorylase / glucosamine-1-phosphate N-acetyltransferase / galactosamine-1-phosphate N-acetyltransferase: IPI25_07910.
(5) N-Acetyl-alpha-D-galactosamine 1-phosphate <=> UDP-N-acetyl-D-galactosamine. UTP + N-Acetyl-alpha-D-galactosamine 1-phosphate <=> Diphosphate + UDP-N-acetyl-D-galactosamine (R10183, EC 2.7.7.83). Catalysed by UDP-N-acetylglucosamine/UDP-N-acetylgalactosamine diphosphorylase: IPI25_12120; UDP-N-acetylglucosamine diphosphorylase / glucose-1-phosphate thymidylyltransferase / UDP-N-acetylgalactosamine diphosphorylase / glucosamine-1-phosphate N-acetyltransferase / galactosamine-1-phosphate N-acetyltransferase: IPI25_07910.

[Further reactions]
1,6-Anhydro-N-acetyl-beta-muramate => N-Acetylmuramic acid 6-phosphate. ATP + 1,6-Anhydro-N-acetyl-beta-muramate + H2O <=> ADP + N-Acetylmuramic acid 6-phosphate (R12755, EC 2.7.1.170). Catalysed by anhydro-N-acetylmuramic acid kinase: IPI25_13735.
alpha-D-Glucose => alpha-D-Glucose 6-phosphate. ATP + alpha-D-Glucose <=> ADP + alpha-D-Glucose 6-phosphate (R01786, EC 2.7.1.2). Catalysed by glucokinase: IPI25_11145.
alpha-D-Galactose 1-phosphate <=> UDP-alpha-D-galactose. UDP-glucose + alpha-D-Galactose 1-phosphate <=> D-Glucose 1-phosphate + UDP-alpha-D-galactose (R00955, EC 2.7.7.12). Catalysed by UDPglucose--hexose-1-phosphate uridylyltransferase: galT (IPI25_02830).
UDP-N-acetyl-alpha-D-glucosamine <=> UDP-N-acetyl-D-mannosamine (R00420, EC 5.1.3.14). Catalysed by UDP-N-acetylglucosamine 2-epimerase (non-hydrolysing): wecB (IPI25_07210).
N-Acetylmuramic acid 6-phosphate <=> N-Acetyl-D-glucosamine 6-phosphate. (R)-Lactate + N-Acetyl-D-glucosamine 6-phosphate <=> N-Acetylmuramic acid 6-phosphate + H2O (R08555, EC 4.2.1.126). Catalysed by N-acetylmuramic acid 6-phosphate etherase: murQ (IPI25_06820).
alpha-D-Glucose 6-phosphate <=> beta-D-Fructose 6-phosphate (R02740, EC 5.3.1.9). Catalysed by glucose-6-phosphate isomerase: pgi (IPI25_11965); transaldolase / glucose-6-phosphate isomerase: IPI25_11980.
alpha-D-Glucose 6-phosphate <=> D-Fructose 6-phosphate (R13199, EC 5.3.1.9). Catalysed by glucose-6-phosphate isomerase: pgi; transaldolase / glucose-6-phosphate isomerase: IPI25_11980.
D-Glucose 1-phosphate <=> ADP-glucose. ATP + D-Glucose 1-phosphate <=> Diphosphate + ADP-glucose (R00948, EC 2.7.7.27). Catalysed by glucose-1-phosphate adenylyltransferase: glgC (IPI25_07280), IPI25_13455.
D-Glucose 1-phosphate <=> CDP-glucose. CTP + D-Glucose 1-phosphate <=> Diphosphate + CDP-glucose (R00956, EC 2.7.7.33). Catalysed by glucose-1-phosphate cytidylyltransferase: rfbF (IPI25_05950).
D-Glucose 1-phosphate => dTDP-glucose. dTTP + D-Glucose 1-phosphate <=> Diphosphate + dTDP-glucose (R02328, EC 2.7.7.24). Catalysed by glucose-1-phosphate thymidylyltransferase: rfbA (IPI25_13025); UDP-N-acetylglucosamine diphosphorylase / glucose-1-phosphate thymidylyltransferase / UDP-N-acetylgalactosamine diphosphorylase / glucosamine-1-phosphate N-acetyltransferase / galactosamine-1-phosphate N-acetyltransferase: IPI25_07910.

[Modules complete in this genome]
UDP-GlcA/GalA biosynthesis, UDP-Glc => UDP-GlcA => UDP-GalA (M00999)
GDP-Man biosynthesis, Fru-6P => GDP-Man (M01000)
